UMP biosynthesis via de novo pathway in Zymomonas mobilis subsp. mobilis ZM4 = ATCC 31821

Class: Pyrimidine metabolism. Proteins placed by automatic annotation (unreviewed entries).

Sub-pathway: UMP from orotate
Step 1 of 2: orotate phosphoribosyltransferase (EC 2.4.2.10). Genes: pyrE (ZMO1707, Q5NLS9)
  orotidine 5'-phosphate + diphosphate = orotate + 5-phospho-alpha-D-ribose 1-diphosphate [RHEA:10380]
Step 2 of 2: orotidine-5'-phosphate decarboxylase (EC 4.1.1.23). Genes: ZMO0587 (Q5NPZ4)
  orotidine 5'-phosphate + H(+) = UMP + CO2 [RHEA:11596]

Not placed at a step:
Other members. Genes: ZMO0120 (Q5NRB0)
